L-kynurenine degradation in Aliidongia dinghuensis

Class: Amino-acid degradation. Proteins placed by automatic annotation (unreviewed entries).

Sub-pathway: L-alanine and anthranilate from L-kynurenine
Step 1 of 1: kynureninase (EC 3.7.1.3). Genes: kynU (GCM10011611_05400, A0A8J3E0K3)
  3-hydroxy-L-kynurenine + H2O = 3-hydroxyanthranilate + L-alanine + H(+) [RHEA:25143]
  L-kynurenine + H2O = anthranilate + L-alanine + H(+) [RHEA:16813]
